# Inositol phosphate metabolism - Actinomadura parvosata subsp. kistnae
KEGG pathway noa00562
Organism: Actinomadura parvosata subsp. kistnae (Prokaryotes > Bacteria > Actinomycetota > Nonomuraea)
Genes are placed on KEGG's reference pathway by orthology. The organism may not use every step.
Only part of this genome's gene assignments is listed here.
Class: Metabolism > Carbohydrate metabolism

Reactions:
1D-myo-Inositol 3-phosphate => myo-Inositol. 1D-myo-Inositol 3-phosphate + H2O <=> myo-Inositol + Orthophosphate (R01187, EC 3.1.3.25). Catalysed by myo-inositol-1(or 4)-monophosphatase: BKM31_00520, BKM31_10665, BKM31_27625.
Inositol 1-phosphate => myo-Inositol. Inositol 1-phosphate + H2O <=> myo-Inositol + Orthophosphate (R01185, EC 3.1.3.25). Catalysed by myo-inositol-1(or 4)-monophosphatase: BKM31_00520, BKM31_10665, BKM31_27625.
myo-Inositol <=> 2,4,6/3,5-Pentahydroxycyclohexanone. myo-Inositol + NAD+ <=> 2,4,6/3,5-Pentahydroxycyclohexanone + NADH + H+ (R01183, EC 1.1.1.18). Catalysed by myo-inositol 2-dehydrogenase / D-chiro-inositol 1-dehydrogenase: BKM31_51360.
2,4,6/3,5-Pentahydroxycyclohexanone <=> 3D-3,5/4-Trihydroxycyclohexane-1,2-dione. 2,4,6/3,5-Pentahydroxycyclohexanone <=> 3D-3,5/4-Trihydroxycyclohexane-1,2-dione + H2O (R02782, EC 4.2.1.44). Catalysed by inosose dehydratase: BKM31_10620, BKM31_35335.
3D-3,5/4-Trihydroxycyclohexane-1,2-dione => 5-Deoxy-D-glucuronate. 3D-3,5/4-Trihydroxycyclohexane-1,2-dione + H2O <=> 5-Deoxy-D-glucuronate (R08603, EC 3.7.1.22). Catalysed by 3D-(3,5/4)-trihydroxycyclohexane-1,2-dione acylhydrolase (decyclizing): BKM31_10635, BKM31_35360.
5-Deoxy-D-glucuronate <=> 2-Deoxy-5-keto-D-gluconic acid (R08503, EC 5.3.1.30). Catalysed by 5-deoxy-glucuronate isomerase: BKM31_35355.
2-Deoxy-5-keto-D-gluconic acid => 2-Deoxy-5-keto-D-gluconic acid 6-phosphate. 2-Deoxy-5-keto-D-gluconic acid + ATP <=> 2-Deoxy-5-keto-D-gluconic acid 6-phosphate + ADP (R05661, EC 2.7.1.92). Catalysed by 5-dehydro-2-deoxygluconokinase: BKM31_10625, BKM31_35345.
3-Oxopropanoate => Acetyl-CoA. 3-Oxopropanoate + CoA + NAD+ <=> Acetyl-CoA + CO2 + NADH + H+ (R00705, EC 1.2.1.18, 1.2.1.27). Catalysed by malonate-semialdehyde dehydrogenase (acetylating) / methylmalonate-semialdehyde dehydrogenase: BKM31_10675, BKM31_34995.
3-Oxopropanoate => Acetyl-CoA. 3-Oxopropanoate + CoA + NADP+ <=> Acetyl-CoA + CO2 + NADPH + H+ (R00706, EC 1.2.1.18). Catalysed by malonate-semialdehyde dehydrogenase (acetylating) / methylmalonate-semialdehyde dehydrogenase: BKM31_10675, BKM31_34995.
Glycerone phosphate => D-Glyceraldehyde 3-phosphate. D-Glyceraldehyde 3-phosphate <=> Glycerone phosphate (R01015, EC 5.3.1.1). Catalysed by triosephosphate isomerase (TIM): BKM31_05415.
myo-Inositol 4-phosphate => myo-Inositol. myo-Inositol 4-phosphate + H2O <=> myo-Inositol + Orthophosphate (R01186, EC 3.1.3.25). Catalysed by myo-inositol-1(or 4)-monophosphatase: BKM31_00520, BKM31_10665, BKM31_27625.
Phytic acid => D-myo-Inositol 1,2,4,5,6-pentakisphosphate. Phytic acid + H2O <=> D-myo-Inositol 1,2,4,5,6-pentakisphosphate + Orthophosphate (R03371, EC 3.1.3.8). Catalysed by 3-phytase: BKM31_10605.
D-Glucose 6-phosphate <=> 1D-myo-Inositol 3-phosphate (R07324, EC 5.5.1.4). Catalysed by myo-inositol-1-phosphate synthase: BKM31_13360, BKM31_24060, BKM31_55270.
1D-chiro-Inositol <=> 1-Keto-D-chiro-inositol. 1D-chiro-Inositol + NAD+ <=> 1-Keto-D-chiro-inositol + NADH + H+ (R09951, EC 1.1.1.369). Catalysed by myo-inositol 2-dehydrogenase / D-chiro-inositol 1-dehydrogenase: BKM31_51360.
